GMP biosynthesis in Tritonibacter horizontis

Class: Purine metabolism. Proteins placed by automatic annotation (unreviewed entries).

Sub-pathway: GMP from XMP (L-Gln route)
Step 1 of 1: GMP synthase (glutamine-hydrolyzing) (EC 6.3.5.2). Genes: guaA_1 (TRIHO_25070, A0A132BXI8)
  XMP + L-glutamine + ATP + H2O = GMP + L-glutamate + AMP + diphosphate + 2 H(+) [RHEA:11680]
